Glycolate biosynthesis in Eikenella longinqua

Class: Organic acid metabolism. Proteins placed by automatic annotation (unreviewed entries).

Sub-pathway: glycolate from 2-phosphoglycolate
Step 1 of 1: phosphoglycolate phosphatase (EC 3.1.3.18). Genes: A7P95_06555 (A0A1A9RWV7)
  2-phosphoglycolate + H2O = glycolate + phosphate [RHEA:14369]
